A KEGG organism pathway
Organism: Tupaia chinensis (Chinese tree shrew) (Eukaryotes > Animals > Mammals > Scandentia)
Projected from a reference pathway through KEGG orthologs, so not all of it need apply to this organism.

Interactions and regulation (reference wiring, genes placed by orthology):
* MIR17 group (MIR17, MIR19A, MIR20A, MIR92A-1, MIR92A-2) inhibits PTEN.
* MIR221 inhibits CDKN1B.
* MIR222 inhibits CDKN1B.
* MIRLET7A group (MIRLET7A, MIRLET7G, MIRLET7F, MIRLET7I, MIR98, MIRLET7E) inhibits KRAS, CDK6, CDC25A/CDC25B/CDC25C and MIR107.
* MIR15B/MIR15A inhibits CCND1 group (CCND1, CCND2, CCNE1, CCNE2).
* MIR10B-2/MIR10B-1 inhibits HOXD10.
* MIR21 inhibits PTEN.
* MIR221 inhibits DDIT4 and BMF.
* MIR135B/MIR135A inhibits APC2/APC.
* MIR21 inhibits PDCD4.
* MIR21 inhibits SPRY2.
* MIR143 inhibits KRAS, DNMT3A and MAPK7.
* MIR34C/MIR34A-2/MIR34A-1 inhibits MET.
* MIR200A inhibits ZEB1.
* MIR221 inhibits PTEN.
* MIR222 inhibits PTEN.
* MIR29B-1 group (MIR29B-1, MIR29A, MIR29B-2, MIR29C) inhibits DNMT3A.
* MIR21 inhibits HNRNPK/102493408 [HNRNPK] and TP63.
* MIR122 inhibits SLC7A1, CCNG1/102484524 [CCNG1] and HMOX1.
* MIR152 inhibits DNMT1.
* MIR26B/MIR26A-2/MIR26A-1 inhibits PTEN.
* MIR34C/MIR34A-2/MIR34A-1 inhibits CDK6.
* MIR128 inhibits E2F3.
* MIR15B/MIR15A inhibits CCNE1/CCNE2.
* MIR7-1 group (MIR7-1, MIR7-3, MIR7-2, MIR7-4) inhibits EGFR.
* MIR221 inhibits TIMP3.
* MIR222 inhibits TIMP3.
* MIR141 inhibits TGFB2.
* MIR183 inhibits EZR.
* MIR125A/MIR125B inhibits EGFR.
* MIRLET7A group inhibits STAT3, MYC, CASP3/102487119 [CASP3] and HRAS/KRAS/NRAS.
* MIR21 inhibits RECK and TIMP3.
* MIR146A inhibits MMP16.
* MIR326 inhibits NOTCH1 group (NOTCH1, NOTCH2, NOTCH3, NOTCH4).
* MIR34C/MIR34A-2/MIR34A-1 inhibits NOTCH1 group.
* MIR128 inhibits BMI1.
* MIR200A inhibits BMI1, ZEB2 and ZFPM2.
* MIRLET7A group inhibits IGF2BP1 and TRIM71.
* MIR10B-2/MIR10B-1 inhibits RASSF1, MAPK3/MAPK1, PRKCA/PRKCB/PRKCG, GRB2 and FGFR3.
* MIR99B/MIR99A inhibits FGFR3.
* MIR100 inhibits FGFR3.
* MIR29B-1 group inhibits FGFR3 and PDGFRA.
* MIR101 inhibits PLCG1/PLCG2 and FGFR3.
* MIR20A inhibits E2F1, E2F2 and E2F3.
* MIR101 inhibits EZH2.
* MIR34C/MIR34A-2/MIR34A-1 inhibits SIRT1.
* MIR181D group (MIR181D, MIR181A-2, MIR181A-1, MIR181B, MIR181C) inhibits ATM.
* MIR155 inhibits SOCS1.
* MIR30B/MIR30A/MIR30C inhibits ITGB3 and UBE2I.
* MIR125A/MIR125B inhibits FGFR3 and KRAS.
* MIR195 inhibits FGFR3, RAF1, PRKCA/PRKCB/PRKCG, MAP2K1/MAP2K2, MAPK3/MAPK1, SOS2/SOS1 and GRB2.
* MIR7-1 group inhibits PRKCA/PRKCB/PRKCG and SHC1.
* MIR32 inhibits BCL2L11.
* MIR15B/MIR15A inhibits BCL2, CCND1 and WNT3/WNT3A.
* MIR103A-1/MIR103A-2 inhibits DICER1.
* MIR107 inhibits DICER1.
* MIR335 inhibits SOX4 and TNN group (TNN, TNXB, TNR, TNC).
* MIR146A inhibits BRCA1.
* MIR20A inhibits CDKN1A.
* MIR125A/MIR125B inhibits ERBB2.
* MIR103A-1/MIR103A-2 inhibits RPS6KA5, PRKCA/PRKCB/PRKCG and FGFR3.
* MIR30B/MIR30A/MIR30C inhibits PRKCA/PRKCB/PRKCG, PLCG1/PLCG2 and PDGFA.
* MIR129-1/MIR129-2 inhibits PRKCA/PRKCB/PRKCG, GRB2 and SHC4.
* MIR143 inhibits PRKCA/PRKCB/PRKCG, SOS2/SOS1, PDGFB, PDGFRB and RAF1.
* MIR21 inhibits TPM1 and SERPINB5.
* MIR210 inhibits E2F3.
* MIR19A inhibits THBS1.
* MIR9-1/MIR9-2/MIR9-3 inhibits NFKB1.
* MIR199A inhibits IKBKB and PTGS2.
* MIR21 inhibits ATM.
* MIR30B/MIR30A/MIR30C inhibits ATM and TP53.
* MIR21 inhibits BMPR2.
* MIR146A inhibits ROCK1.
* MIR193B inhibits PLAU.
* MIR10B-2/MIR10B-1 inhibits ATM and MDM2/MDM4.
* MIR125A/MIR125B inhibits TP53.
* MIR143 inhibits ATM and TP53.
* MIR125A/MIR125B inhibits BAK1.
* MIR17 inhibits VIM.
* MIR7-1 group inhibits ABCC1.
* MIR221 inhibits ATM and MDM2.
* MIR129-1/MIR129-2 inhibits MDM4 and ATM.

Genes:
* WNT3 (102489001): Wnt family member 3 [K00312]
* WNT3A (102501628): Wnt family member 3A [K00312]
* HMOX1 (102485781): heme oxygenase 1 [K00510; EC 1.14.14.18]
* DNMT1 (102475999): DNA methyltransferase 1 [K00558; EC 2.1.1.37]
* PIK3CA (102483329): phosphatidylinositol 4,5-bisphosphate 3-kinase catalytic subunit alpha isoform [K00922; EC 2.7.1.153]
* PIK3CD (102500530): phosphatidylinositol-4,5-bisphosphate 3-kinase catalytic subunit delta [K00922; EC 2.7.1.153]
* PIK3CB (102502163): phosphatidylinositol-4,5-bisphosphate 3-kinase catalytic subunit beta [K00922; EC 2.7.1.153]
* 106736453: phosphatidylinositol 4,5-bisphosphate 3-kinase catalytic subunit alpha isoform-like [K00922; EC 2.7.1.153]
* PTEN (102489114): phosphatase and tensin homolog [K01110; EC 3.1.3.16, 3.1.3.48, 3.1.3.67]
* PLCG1 (102469651): phospholipase C gamma 1 [K01116; EC 3.1.4.11]
* PLAU (102472140): plasminogen activator, urokinase [K01348; EC 3.4.21.73]
* MMP9 (102487885): matrix metallopeptidase 9 [K01403; EC 3.4.24.35]
* GLS (102477418): glutaminase [K01425; EC 3.5.1.2]
* GLS2 (102482233): glutaminase 2 [K01425; EC 3.5.1.2]
* APC2 (102470052): APC2, WNT signaling pathway regulator [K02085]
* APC (102484859): APC, WNT signaling pathway regulator [K02085]
* CDK6 (102488432): cyclin dependent kinase 6 [K02091; EC 2.7.11.22]
* BCL2 (102474592): BCL2, apoptosis regulator [K02161]
* BCL2L2 (102481903): bcl-2-like protein 2 [K02163]
* CASP3 (102472926): caspase 3 [K02187; EC 3.4.22.56]
* 102487119: caspase-3-like [K02187; EC 3.4.22.56]
* FZD3 (102474963): frizzled class receptor 3 [K02329]
* MCL1 (102472561): BCL2 family apoptosis regulator [K02539]
* NFKB1 (102487413): nuclear factor kappa B subunit 1 [K02580]
* NOTCH1 (102482344): notch 1 [K02599]
* PIK3R2 (102469401): phosphoinositide-3-kinase regulatory subunit 2 [K02649]
* PIK3R3 (102484444): phosphoinositide-3-kinase regulatory subunit 3 [K02649]
* PIK3R1 (102484500): phosphoinositide-3-kinase regulatory subunit 1 [K02649]
* PRKCA (102495954): protein kinase C alpha [K02677; EC 2.7.11.13]
* HRAS (102493230): HRas proto-oncogene, GTPase [K02833]
* SOS2 (102477222): SOS Ras/Rho guanine nucleotide exchange factor 2 [K03099]
* SOS1 (102494629): SOS Ras/Rac guanine nucleotide exchange factor 1 [K03099]
* PDGFA (102499235): platelet derived growth factor subunit A [K04359]
* EGFR (102485304): epidermal growth factor receptor [K04361; EC 2.7.10.1]
* PDGFRA (102488187): platelet derived growth factor receptor alpha [K04363; EC 2.7.10.1]
* GRB2 (102493080): growth factor receptor bound protein 2 [K04364]
* RAF1 (102497488): Raf-1 proto-oncogene, serine/threonine kinase [K04366; EC 2.7.11.1]
* MAP2K1 (102476496): mitogen-activated protein kinase kinase 1 [K04368; EC 2.7.12.2]
* MAP2K2 (102483700): mitogen-activated protein kinase kinase 2 [K04369; EC 2.7.12.2]
* MAPK3 (102483057): mitogen-activated protein kinase 3 [K04371; EC 2.7.11.24]
* MAPK1 (102496453): mitogen-activated protein kinase 1 [K04371; EC 2.7.11.24]
* MYC (102501999): v-myc avian myelocytomatosis viral oncogene homolog [K04377]
* STMN1 (102473475): stathmin 1 [K04381]
* CRKL (102482865): CRK like proto-oncogene, adaptor protein [K04438]
* CRK (102486599): CRK proto-oncogene, adaptor protein [K04438]
* RPS6KA5 (102486242): ribosomal protein S6 kinase A5 [K04445; EC 2.7.11.1]
* TP53 (102503238): tumor protein p53 [K04451]
* MAPK7 (102475335): mitogen-activated protein kinase 7 [K04464; EC 2.7.11.24]
* EP300 (102468175): E1A binding protein p300 [K04498; EC 2.3.1.48]
* CREBBP (102484800): CREB binding protein [K04498; EC 2.3.1.48]
* CCND1 (102490651): cyclin D1 [K04503]
* RHOA (102487039): ras homolog family member A [K04513]
* ROCK1 (102481136): Rho associated coiled-coil containing protein kinase 1 [K04514; EC 2.7.11.39]
* BMPR2 (102472860): bone morphogenetic protein receptor type 2 [K04671; EC 2.7.11.30]
* STAT3 (102492738): signal transducer and activator of transcription 3 [K04692]
* SOCS1 (102495553): suppressor of cytokine signaling 1 [K04694]
* PIM1 (102486983): Pim-1 proto-oncogene, serine/threonine kinase [K04702; EC 2.7.11.1]
* ATM (102502093): ATM serine/threonine kinase [K04728; EC 2.7.11.1]
* ERBB2 (102487164): erb-b2 receptor tyrosine kinase 2 [K05083; EC 2.7.10.1]
* ERBB3 (102468023): erb-b2 receptor tyrosine kinase 3 [K05084; EC 2.7.10.1]
* PDGFRB (102492413): platelet derived growth factor receptor beta [K05089; EC 2.7.10.1]
* FGFR3 (102500041): fibroblast growth factor receptor 3 [K05094; EC 2.7.10.1]
* MET (102485847): MET proto-oncogene, receptor tyrosine kinase [K05099; EC 2.7.10.1]
* VEGFA (102499303): vascular endothelial growth factor A [K05448]
* EFNA2 (102468360): ephrin A2 [K05462]
* EFNA1 (102477308): ephrin A1 [K05462]
* EFNA4 (102477745): ephrin A4 [K05462]
* EFNA5 (102502764): ephrin A5 [K05462]
* 102483808: multidrug resistance protein 1 [K05658; EC 7.6.2.2]
* ABCB1 (102485093): ATP binding cassette subfamily B member 1 [K05658; EC 7.6.2.2]
* ABCC1 (102470104): ATP binding cassette subfamily C member 1 [K05665; EC 7.6.2.3]
* PAK4 (102499692): p21 (RAC1) activated kinase 4 [K05734; EC 2.7.11.1]
* RDX (102473546): radixin [K05762]
* PLCG2 (102483786): phospholipase C gamma 2 [K05859; EC 3.1.4.11]
* CDC25B (102474077): cell division cycle 25B [K05866; EC 3.1.3.48]
* CDC25C (102499060): cell division cycle 25C [K05867; EC 3.1.3.48]
* HDAC1 (102468100): histone deacetylase 1 [K06067; EC 3.5.1.98]
* HDAC2 (102503291): histone deacetylase 2 [K06067; EC 3.5.1.98]
* TNN (102480847): tenascin N [K06252]
* TNXB (102491753): tenascin XB [K06252]
* TNR (102495875): tenascin R [K06252]
* TNC (102496046): tenascin C [K06252]
* CD44 (102479674): CD44 molecule (Indian blood group) [K06256]
* SHC1 (102481002): SHC adaptor protein 1 [K06279]
* ITGA5 (102467775): integrin subunit alpha 5 [K06484]
* ITGB3 (102486101): integrin subunit beta 3 [K06493]
* ABL1 (102470554): ABL proto-oncogene 1, non-receptor tyrosine kinase [K06619; EC 2.7.10.2]
* E2F3 (102499416): E2F transcription factor 3 [K06620]
* CDKN1B (102501235): cyclin dependent kinase inhibitor 1B [K06624]
* CDKN1A (102490159): cyclin dependent kinase inhibitor 1A [K06625]
* CCNE1 (102468317): cyclin E1 [K06626]
* CCNE2 (102492088): cyclin E2 [K06626]
* MDM2 (102473924): MDM2 proto-oncogene [K06643; EC 2.3.2.27]
* CDC25A (102482369): cell division cycle 25A [K06645; EC 3.1.3.48]
* MTOR (102485262): mechanistic target of rapamycin [K07203; EC 2.7.11.1]
* RPTOR (102470795): regulatory associated protein of MTOR complex 1 [K07204]
* IKBKB (102467954): inhibitor of nuclear factor kappa B kinase subunit beta [K07209; EC 2.7.11.10]
* CYP1B1 (102492978): cytochrome P450 1B1 [K07410; EC 1.14.14.1]
* CYP24A1 (102471055): 1,25-dihydroxyvitamin D(3) 24-hydroxylase, mitochondrial [K07436; EC 1.14.15.16]
* VIM (102479373): vimentin [K07606]
* KRAS (102500069): KRAS proto-oncogene, GTPase [K07827]
* NRAS (102496534): neuroblastoma RAS viral oncogene homolog [K07828]
* MMP16 (102487906): matrix metallopeptidase 16 [K07996; EC 3.4.24.-]
* EZR (102490073): ezrin [K08007]
* DDIT4 (102493011): DNA damage inducible transcript 4 [K08270]
* ST14 (102486454): suppression of tumorigenicity 14 [K08670; EC 3.4.21.109]
* HOXD10 (102469298): homeobox D10 [K09295]
* ZEB1 (102482577): zinc finger E-box binding homeobox 1 [K09299]
* E2F2 (102479669): E2F transcription factor 2 [K09389]
* RASSF1 (102482534): Ras association domain family member 1 [K09850]
* MDM4 (102494972): MDM4, p53 regulator [K10127]
* SERPINB5 (102472330): serpin family B member 5 [K10139]
* CCNG1 (102482563): cyclin G1 [K10145]
* 102484524: cyclin G1 [K10145]
* TP63 (102489678): tumor protein p63 [K10149]
* CCND2 (102479902): cyclin D2 [K10151]
* TPM1 (102488590): tropomyosin 1 (alpha) [K10373]
* UBE2I (102477116): ubiquitin-conjugating enzyme E2 I [K10577]
* BRCA1 (102494934): BRCA1, DNA repair associated [K10605; EC 2.3.2.27]
* HDAC5 (102481827): histone deacetylase 5 [K11406; EC 3.5.1.98]
* HDAC4 (102490757): histone deacetylase 4 [K11406; EC 3.5.1.98]
* SIRT1 (102484296): sirtuin 1 [K11411; EC 2.3.1.286]
* EZH2 (102495627): enhancer of zeste 2 polycomb repressive complex 2 subunit [K11430; EC 2.1.1.356]
* BMI1 (102481741): polycomb group RING finger protein 4 [K11459]
* DICER1 (102492546): endoribonuclease Dicer [K11592; EC 3.1.26.-]
* PTGS2 (102478264): prostaglandin-endoperoxide synthase 2 [K11987; EC 1.14.99.1]
* TRIM71 (102475436): tripartite motif containing 71 [K12035; EC 2.3.2.27]
* HNRNPK (102478971): heterogeneous nuclear ribonucleoprotein K [K12886]
* 102493408: heterogeneous nuclear ribonucleoprotein K [K12886]
* TGFB2 (102500482): transforming growth factor beta 2 [K13376]
* SLC7A1 (102477084): solute carrier family 7 member 1 [K13863]
* BAK1 (102476690): BCL2 antagonist/killer 1 [K14021]
* SLC45A3 (102474450): solute carrier family 45 member 3 [K15379]
* IRS1 (102496620): insulin receptor substrate 1 [K16172]
* BCL2L11 (102500485): BCL2 like 11 [K16341]
* THBS1 (102497602): thrombospondin 1 [K16857]
* MIR21 (104796035): microRNA 21 [K16863]
* MIR10B-2 (104796030): microRNA 10b-2 [K16864]
* MIR10B-1 (104797526): microRNA 10b-1 [K16864]
* PDCD4 (102491772): programmed cell death 4 [K16865]
* TIMP3 (102490502): TIMP metallopeptidase inhibitor 3 [K16866]
* MIR9-1 (104795987): microRNA 9 [K16977]
* MIR9-2 (104796022): microRNA 9 [K16977]
* MIR9-3 (104796608): microRNA 9 [K16977]
* MIRLET7A (104795962): microRNA let-7 [K16980]
* MIRLET7G (104795984): microRNA let-7 [K16980]
* MIRLET7F (104795989): microRNA let-7 [K16980]
* MIRLET7I (104796044): microRNA let-7 [K16980]
* MIR98 (104796281): microRNA let-7 [K16980]
* MIRLET7E (104796612): microRNA let-7 [K16980]
* MIR34C (104796023): microRNA 34 [K16982]
* MIR34A-2 (104796060): microRNA 34 [K16982]
* MIR34A-1 (104797321): microRNA 34 [K16982]
* MIR26B (104796005): microRNA 26 [K16984]
* MIR26A-2 (104796043): microRNA 26 [K16984]
* MIR26A-1 (104796599): microRNA 26 [K16984]
* MIR15B (104796006): microRNA 15 [K16986]
* MIR15A (104796012): microRNA 15 [K16986]
* MIR103A-1 (104795960): microRNA 103 [K16989]
* MIR103A-2 (104795971): microRNA 103 [K16989]
* MIR125A (104795956): microRNA 125 [K16993]
* MIR125B (104796036): microRNA 125 [K16993]
* MIR29B-1 (104795967): microRNA 29 [K16995]
* MIR29A (104795978): microRNA 29 [K16995]
* MIR29B-2 (104796045): microRNA 29 [K16995]
* MIR29C (104796604): microRNA 29 [K16995]
* MIR17 (104795981): microRNA 17 [K17002]
* MIR19A (104797342): microRNA 19 [K17005]
* MIR20A (104796019): microRNA 20 [K17006]
* MIR92A-1 (104795970): microRNA 92 [K17008]
* MIR92A-2 (104797332): microRNA 92 [K17008]
* MIR155 (104795955): microRNA 155 [K17009]
* MIR221 (104795986): microRNA 221 [K17010]
* MIR222 (104796609): microRNA 222 [K17011]
* MIR146A (104796018): microRNA 146 [K17012]
* MIR200A (104795951): microRNA 200 [K17015]
* MIR141 (104797316): microRNA 141 [K17018]
* MIR122 (104796280): microRNA 122 [K17020]
* MIR143 (104795958): microRNA 143 [K17023]
* MIR181D (104795990): microRNA 181 [K17025]
* MIR181A-2 (104796053): microRNA 181 [K17025]
* MIR181A-1 (104796597): microRNA 181 [K17025]
* MIR181B (104797328): microRNA 181 [K17025]
* MIR181C (104797528): microRNA 181 [K17025]
* MIR195 (104796004): microRNA 195 [K17029]
* MIR335 (104796057): microRNA 335 [K17033]
* MIR363 (104797338): microRNA 363 [K17036]
* MIR25 (104796034): microRNA 25 [K17038]
* MIR32 (104795963): microRNA 32 [K17039]
* MIR100 (104796007): microRNA 100 [K17041]
* MIR30B (104795973): microRNA 30 [K17110]
* MIR30A (104796013): microRNA 30 [K17110]
* MIR30C (104796031): microRNA 30 [K17110]
* MIR27A (104796046): microRNA 27 [K17112]
* MIR27B (104797326): microRNA 27 [K17112]
* MIR183 (104796021): microRNA 183 [K17116]
* MIR199A (104797325): microRNA 199 [K17118]
* MIR101 (104795975): microRNA 101 [K17129]
* MIR128 (104795998): microRNA 128 [K17130]
* MIR192 (104796054): microRNA 192 [K17131]
* MIR342 (104796278): microRNA 342 [K17132]
* MIR135B (104795983): microRNA 135 [K17144]
* MIR135A (104796037): microRNA 135 [K17144]
* MIR193B (104795992): microRNA 193 [K17148]
* MIR324 (104797340): microRNA 324 [K17152]
* MIR210 (104796277): microRNA 210 [K17178]
* MIR7-1 (104795950): microRNA 7 [K17365]
* MIR7-3 (104796000): microRNA 7 [K17365]
* MIR7-2 (104797324): microRNA 7 [K17365]
* MIR7-4 (104797345): microRNA 7 [K17365]
* MIR28 (104796015): microRNA 28 [K17366]
* MIR99B (104796028): microRNA 99 [K17367]
* MIR99A (104797529): microRNA 99 [K17367]
* MIR129-1 (104797320): microRNA 129 [K17368]
* MIR129-2 (104797333): microRNA 129 [K17368]
* MIR152 (104796002): microRNA 152 [K17370]
* MIR194 (104796061): microRNA 194 [K17371]
* MIR326 (104796042): microRNA 326 [K17372]
* SPRY2 (102485780): protein sprouty homolog 2 [K17383]
* PDGFB (102482500): platelet derived growth factor subunit B [K17386]
* KIF23 (102470134): kinesin family member 23 [K17387]
* CDCA5 (102476190): cell division cycle associated 5 [K17390]
* IGF2BP1 (102491034): insulin-like growth factor 2 mRNA-binding protein 1 [K17391]
* MIR107 (104795977): microRNA 107 [K17396]
* DNMT3A (102497213): DNA methyltransferase 3 alpha [K17398; EC 2.1.1.37]
* ZFPM2 (102497352): zinc finger protein, FOG family member 2 [K17442]
* SHC4 (102479734): SHC adaptor protein 4 [K17449]
* E2F1 (102484832): E2F transcription factor 1 [K17454]
* BMF (102494692): Bcl-2-modifying factor [K17460]
* RECK (102496054): reversion-inducing-cysteine-rich protein with kazal motifs [K17461]
* PRKCE (102502025): protein kinase C epsilon [K18050; EC 2.7.11.13]
* PRKCB (102469271): protein kinase C beta [K19662; EC 2.7.11.13]
* PRKCG (102497204): protein kinase C gamma [K19663; EC 2.7.11.13]
* NOTCH2 (102479715): notch 2 [K20994]
* NOTCH3 (102471365): notch 3 [K20995]
* NOTCH4 (102493414): notch 4 [K20996]
* FSCN1 (102476966): fascin actin-bundling protein 1 [K23551]
* ZEB2 (102480197): zinc finger E-box binding homeobox 2 [K23560]
* SOX4 (102499843): SRY-box 4 [K23581]
* FOXP1 (102473742): forkhead box P1 [K23582]

The pathway described above: MicroRNAs in cancer - Tupaia chinensis (Chinese tree shrew)
KEGG pathway tup05206
Class: Human Diseases > Cancer: overview
